Organism: Nonomuraea solani. Proteins placed by automatic annotation (unreviewed entries).

Member: phosphoenolpyruvate carboxykinase (GTP) (EC 4.1.1.32). Genes: pckG (SAMN05444920_112164, A0A1H6EM93)
  oxaloacetate + GTP = phosphoenolpyruvate + GDP + CO2 [RHEA:10388]
Member: fructose-bisphosphatase (EC 3.1.3.11). Genes: SAMN05444920_112134 (A0A1H6EPC7)
  beta-D-fructose 1,6-bisphosphate + H2O = beta-D-fructose 6-phosphate + phosphate [RHEA:11064]
Member: glucose-6-phosphate isomerase (EC 5.3.1.9). Genes: pgi (SAMN05444920_110271, A0A1H6EHA7)
  alpha-D-glucose 6-phosphate = beta-D-fructose 6-phosphate [RHEA:11816]
Member: triose-phosphate isomerase (EC 5.3.1.1). Genes: tpiA (SAMN05444920_11738, A0A1H6ERW4)
  D-glyceraldehyde 3-phosphate = dihydroxyacetone phosphate [RHEA:18585]

Pathway: gluconeogenesis (carbohydrate biosynthesis) in Nonomuraea solani.
